Pathway: Oocyte meiosis - Anolis carolinensis (green anole)
KEGG pathway acs04114
Organism: Anolis carolinensis (green anole) (Eukaryotes > Animals > Reptiles > Squamata)
Projected from a reference pathway through KEGG orthologs, so not all of it need apply to this organism.
Class: Cellular Processes > Cell growth and death

During meiosis, a single round of DNA replication is followed by two rounds of chromosome segregation, called meiosis I and meiosis II. At meiosis I, homologous chromosomes recombine and then segregate to opposite poles, while the sister chromatids segregate from each other at meoisis II. In vertebrates, immature oocytes are arrested at the PI (prophase of meiosis I). The resumption of meiosis is stimulated by progesterone, which carries the oocyte through two consecutive M-phases (MI and MII) to a second arrest at MII. The key activity driving meiotic progression is the MPF (maturation-promoting factor), a heterodimer of CDC2 (cell division cycle 2 kinase) and cyclin B. In PI-arrested oocytes, MPF is initially inactive and is activated by the dual-specificity CDC25C phosphatase as the result of new synthesis of Mos induced by progesterone. MPF activation mediates the transition from the PI arrest to MI. The subsequent decrease in MPF levels, required to exit from MI into interkinesis, is induced by a negative feedback loop, where CDC2 brings about the activation of the APC (anaphase-promoting complex), which mediates destruction of cyclin B. Re-activation of MPF for MII requires re-accumulation of high levels of cyclin B as well as the inactivation of the APC by newly synthesized Emi2 and other components of the CSF (cytostatic factor), such as cyclin E or high levels of Mos. CSF antagonizes the ubiquitin ligase activity of the APC, preventing cyclin B destruction and meiotic exit until fertilization occurs. Fertilization triggers a transient increase in cytosolic free Ca2+, which leads to CSF inactivation and cyclin B destruction through the APC. Then eggs are released from MII into the first embryonic cell cycle.

## Interactions and regulation (reference wiring, genes placed by orthology)
* Key: -> activation, -| inhibition, => induced expression, =| repressed expression, --- binding, -+- dissociation, ..> indirect effect, -/- lost interaction, ... state change.
* ins -> igf1r
* igf1 -> igf1r
* Progesterone is linked to pgr, ar and aurka (relation type not given)
* aurka -> cpeb2 group (cpeb2, cpeb4, cpeb3, cpeb1) (phosphorylation)
* prkacb/prkaca -| cdc25c (phosphorylation)
* cdc25c -> cdk1 (dephosphorylation)
* plk1 -> cpeb2 group (phosphorylation)
* mos -> map2k1 (phosphorylation)
* mos -| pkmyt1 (phosphorylation)
* map2k1 -> mapk1/mapk3 (phosphorylation)
* mapk1/mapk3 -> rps6ka3 group (rps6ka3, rps6ka2, rps6ka1, rps6ka6, 100553094 [RPS6KA]) (phosphorylation)
* rps6ka3 group -> bub1 (phosphorylation)
* rps6ka3 group -| pkmyt1 (phosphorylation)
* pkmyt1 -| cdk1 (phosphorylation)
* bub1 -> mad2l1/mad1l1
* bub1 ..> sgo1
* mad2l1/mad1l1 -| anapc1 group (anapc1, anapc2, cdc27, anapc4, anapc5, cdc16, anapc7, cdc23, anapc10, anapc11, cdc26, anapc13, anapc15, anapc16) (phosphorylation)
* sgo1 --- the complex of ppp2r5e group (ppp2r5e, ppp2r5a, ppp2r5c, ppp2r5d) + ppp2r1a/ppp2cb/ppp2ca
* the complex of ppp2r5e group + ppp2r1a/ppp2cb/ppp2ca -> rec8
* cdk1 -> cdc25c (phosphorylation)
* cdk2 -> cdc25c (phosphorylation)
* calm2 group (calm2, calm1, calml4, calm3, 100552424 [CALM], 100560656 [CALM], 107983676 [CALM]) -> ppp3cc group (ppp3cc, ppp3ca, ppp3cb, ppp3r1); camk2d group (camk2d, camk2b, camk2g, camk2a)
* ppp3cc group -> the complex of anapc1 group + cdc20 (dephosphorylation)
* the complex of anapc1 group + cdc20 -| pttg1; ccnb1 (ubiquitination)
* pttg1 -| espl1
* espl1 -| rec8
* camk2d group -| fbxo43; cdc25c (phosphorylation)
* fbxo43 -| cdc20
* the complex of rbx1/cul1/skp1 + btrc/fbxw11 -| mtrf1l
* mtrf1l -| cdc20
* ywhaz group (ywhaz, ywhab, ywhaq, ywhag, 100563850 [YWHAG_H]) -+- cdc25c
* mapk12 group (mapk12, mapk11, mapk13, mapk14) -> cdc25c (phosphorylation)
* ppp1cb/ppp1ca/ppp1cc -> cdc25c (dephosphorylation)
* the complex of rbx1/cul1/skp1 + btrc/fbxw11 -| fbxo43
* the complex of ccne1/ccne2 + cdk2 -| anapc1 group (phosphorylation)
* ppp2r1a/ppp2cb/ppp2ca -> fbxo43 (dephosphorylation)
* plk1 -| fbxo43 (phosphorylation)
* the complex of rbx1/cul1/skp1 + btrc/fbxw11 -| fbxo43
* the complex of anapc1 group + cdc20 -| ccnp (ubiquitination)
* the complex of cdk1 + ccnp -> slk; cdc25c; cpeb2 group (phosphorylation)
* slk -> plk1 (phosphorylation)
* plk1 -> cdc25c (phosphorylation)
* the complex of anapc1 group + cdc20 -| ccnp; pttg1 (ubiquitination)
* the complex of ccnb1 + cdk1 -| fbxo43 (phosphorylation)

## Genes
* cdk1 (100562632): cyclin dependent kinase 1 [K02087; EC 2.7.11.22, 2.7.11.23]
* bub1 (100559298): BUB1 mitotic checkpoint serine/threonine kinase [K02178; EC 2.7.11.1]
* calm2 (100551861): calmodulin 2 [K02183]
* 100552424: calmodulin [K02183]
* 100560656: calmodulin [K02183]
* calm1 (100562594): calmodulin 1 [K02183]
* calml4 (100563169): calmodulin like 4 [K02183]
* calm3 (100565534): calmodulin 3 [K02183]
* 107983676: calmodulin-like protein 5 [K02183]
* cdk2 (100555545): cyclin dependent kinase 2 [K02206; EC 2.7.11.22]
* espl1 (100566013): extra spindle pole bodies like 1, separase [K02365; EC 3.4.22.49]
* mad2l1 (100566557): MAD2 mitotic arrest deficient-like 1 (yeast) [K02537]
* cpeb2 (100551770): cytoplasmic polyadenylation element-binding protein [K02602]
* cpeb4 (100559974): cytoplasmic polyadenylation element-binding protein [K02602]
* cpeb3 (100562040): cytoplasmic polyadenylation element-binding protein [K02602]
* cpeb1 (100566637): cytoplasmic polyadenylation element-binding protein [K02602]
* skp1 (100568037): S-phase kinase associated protein 1 [K03094]
* cul1 (100563024): cullin 1 [K03347]
* anapc1 (100560934): anaphase promoting complex subunit 1 [K03348]
* anapc2 (100561087): anaphase promoting complex subunit 2 [K03349]
* cdc27 (100564328): cell division cycle 27 [K03350]
* anapc4 (100566439): anaphase promoting complex subunit 4 [K03351]
* anapc5 (100556933): anaphase promoting complex subunit 5 [K03352]
* cdc16 (100561033): cell division cycle 16 [K03353]
* anapc7 (100561057): anaphase promoting complex subunit 7 [K03354]
* cdc23 (100558072): cell division cycle 23 [K03355]
* anapc10 (100552925): anaphase promoting complex subunit 10 [K03357]
* anapc11 (100564838): anaphase promoting complex subunit 11 [K03358]
* cdc26 (100559425): cell division cycle 26 [K03359]
* btrc (100555677): F-box and WD-40 domain protein 1/11 [K03362]
* fbxw11 (100566594): F-box and WD-40 domain protein 1/11 [K03362]
* cdc20 (100556314): cell division cycle 20 [K03363]
* ppp2r1a (100567091): protein phosphatase 2 scaffold subunit Aalpha [K03456]
* rbx1 (100566553): ring-box 1 [K03868; EC 2.3.2.32]
* prkacb (100559138): protein kinase cAMP-activated catalytic subunit beta [K04345; EC 2.7.11.11]
* prkaca (103279522): cAMP-dependent protein kinase catalytic subunit alpha [K04345; EC 2.7.11.11]
* ppp3cc (100552158): protein phosphatase 3 catalytic subunit gamma [K04348; EC 3.1.3.16]
* ppp3ca (100555622): protein phosphatase 3 catalytic subunit alpha [K04348; EC 3.1.3.16]
* ppp3cb (100562089): protein phosphatase 3 catalytic subunit beta [K04348; EC 3.1.3.16]
* mos (100553986): MOS proto-oncogene, serine/threonine kinase [K04367; EC 2.7.11.1]
* map2k1 (100558982): dual specificity mitogen-activated protein kinase kinase 1-like [K04368; EC 2.7.12.2]
* mapk1 (100555877): mitogen-activated protein kinase 1 [K04371; EC 2.7.11.24]
* mapk3 (100566699): mitogen-activated protein kinase 3 [K04371; EC 2.7.11.24]
* rps6ka3 (100552319): ribosomal protein S6 kinase A3 [K04373; EC 2.7.11.1]
* 100553094: ribosomal protein S6 kinase alpha-6 [K04373; EC 2.7.11.1]
* rps6ka2 (100553161): ribosomal protein S6 kinase A2 [K04373; EC 2.7.11.1]
* rps6ka1 (100556996): ribosomal protein S6 kinase A1 [K04373; EC 2.7.11.1]
* rps6ka6 (100566114): ribosomal protein S6 kinase A6 [K04373; EC 2.7.11.1]
* ppp2cb (100558622): protein phosphatase 2 catalytic subunit beta [K04382; EC 3.1.3.16]
* ppp2ca (100568233): protein phosphatase 2 catalytic subunit alpha [K04382; EC 3.1.3.16]
* mapk12 (100563538): mitogen-activated protein kinase 12 [K04441; EC 2.7.11.24]
* mapk11 (100563731): mitogen-activated protein kinase 11 [K04441; EC 2.7.11.24]
* mapk13 (100567479): mitogen-activated protein kinase 13 [K04441; EC 2.7.11.24]
* mapk14 (100567676): mitogen-activated protein kinase 14 [K04441; EC 2.7.11.24]
* camk2d (100552004): calcium/calmodulin dependent protein kinase II delta [K04515; EC 2.7.11.17]
* camk2b (100554504): calcium/calmodulin dependent protein kinase II beta [K04515; EC 2.7.11.17]
* camk2g (100562492): calcium/calmodulin dependent protein kinase II gamma [K04515; EC 2.7.11.17]
* camk2a (100563784): calcium/calmodulin dependent protein kinase II alpha [K04515; EC 2.7.11.17]
* ins (100565615): insulin [K04526]
* itpr1 (100568038): inositol 1,4,5-trisphosphate receptor type 1 [K04958]
* itpr2 (100567982): inositol 1,4,5-trisphosphate receptor type 2 [K04959]
* itpr3 (100564450): inositol 1,4,5-trisphosphate receptor type 3 [K04960]
* igf1r (100554064): insulin like growth factor 1 receptor [K05087; EC 2.7.10.1]
* igf1 (100566682): insulin like growth factor 1 [K05459]
* 100555994: 1-phosphatidylinositol 4,5-bisphosphate phosphodiesterase zeta-1 [K05861; EC 3.1.4.11]
* 100558870: 1-phosphatidylinositol 4,5-bisphosphate phosphodiesterase zeta-1 [K05861; EC 3.1.4.11]
* cdc25c (100565034): cell division cycle 25C [K05867; EC 3.1.3.48]
* ccnb1 (100557278): cyclin B1 [K05868]
* ppp3r1 (100561213): protein phosphatase 3 regulatory subunit B, alpha [K06268]
* ppp1cb (100552053): protein phosphatase 1 catalytic subunit beta [K06269; EC 3.1.3.16]
* ppp1ca (100558590): protein phosphatase 1 catalytic subunit alpha [K06269; EC 3.1.3.16]
* ppp1cc (100565990): protein phosphatase 1 catalytic subunit gamma [K06269; EC 3.1.3.16]
* ccne1 (100553527): cyclin E1 [K06626]
* ccne2 (100563792): cyclin E2 [K06626]
* plk1 (100558384): polo like kinase 1 [K06631; EC 2.7.11.21]
* pkmyt1 (100561512): protein kinase, membrane associated tyrosine/threonine 1 [K06633; EC 2.7.11.1]
* pttg1 (100557187): pituitary tumor-transforming 1 [K06635]
* smc1a (100554998): structural maintenance of chromosomes 1A [K06636]
* smc1b (100556052): structural maintenance of chromosomes 1B [K06636]
* smc3 (100562143): structural maintenance of chromosomes 3 [K06669]
* mad1l1 (100552348): MAD1 mitotic arrest deficient like 1 [K06679]
* adcy1 (100564004): adenylate cyclase 1 [K08041; EC 4.6.1.1]
* adcy2 (100555265): adenylate cyclase 2 [K08042; EC 4.6.1.1]
* adcy3 (100558229): adenylate cyclase 3 [K08043; EC 4.6.1.1]
* adcy4 (100562762): adenylate cyclase 4 [K08044; EC 4.6.1.1]
* adcy5 (100558125): adenylate cyclase 5 [K08045; EC 4.6.1.1]
* adcy6 (100558069): adenylate cyclase 6 [K08046; EC 4.6.1.1]
* adcy7 (100558751): adenylate cyclase 7 [K08047; EC 4.6.1.1]
* adcy8 (100556578): adenylate cyclase 8 [K08048; EC 4.6.1.1]
* adcy9 (100556223): adenylate cyclase 9 [K08049; EC 4.6.1.1]
* pgr (100555007): progesterone receptor [K08556]
* ar (100337535): androgen receptor [K08557]
* slk (100559845): STE20 like kinase [K08836; EC 2.7.11.1]
* mtrf1l (100563583): mitochondrial translational release factor 1 like [K10292]
* fbxo43 (100560481): F-box protein 43 [K10318]
* aurka (100557828): aurora kinase A [K11481; EC 2.7.11.1]
* sgo1 (100555610): shugoshin 1 [K11580]
* ppp2r5e (100552371): protein phosphatase 2 regulatory subunit B'epsilon [K11584]
* ppp2r5a (100556099): protein phosphatase 2 regulatory subunit B'alpha [K11584]
* ppp2r5c (100558617): protein phosphatase 2 regulatory subunit B'gamma [K11584]
* ppp2r5d (100562671): protein phosphatase 2 regulatory subunit B'delta [K11584]
* anapc13 (100562213): anaphase promoting complex subunit 13 [K12456]
* rec8 (103280456): meiotic recombination protein REC8, animal type [K13054]
* stag3 (100557400): cohesin complex subunit SA-3 [K13055]
* ywhaz (100553372): tyrosine 3-monooxygenase/tryptophan 5-monooxygenase activation protein zeta [K16197]
* ywhab (100556120): tyrosine 3-monooxygenase/tryptophan 5-monooxygenase activation protein beta [K16197]
* ywhaq (100559510): tyrosine 3-monooxygenase/tryptophan 5-monooxygenase activation protein theta [K16197]
* 100563850: 14-3-3 protein gamma-A-like [K16198]
* ywhag (100566139): tyrosine 3-monooxygenase/tryptophan 5-monooxygenase activation protein gamma [K16198]
* ccnp (100555671): cyclin N-terminal domain containing 2 [K21770]
* anapc15 (100565539): anaphase promoting complex subunit 15 [K25228]
* anapc16 (100564116): anaphase promoting complex subunit 16 [K25229]
